# Cell cycle organisation > mitosis and meiosis > sister chromatid separation > cohesin regulator complex > component SMC1/TTN8

Organism: Eragrostis curvula
Source: MapMan bin assignment (PLAZA 5.0)

Genes assigned to this bin (2):
- EJB05_06599
- EJB05_31263

Identifier: 13.3.4.1.1
Parent bin: Cell cycle organisation > mitosis and meiosis > sister chromatid separation > cohesin regulator complex
